# Protein translocation > endoplasmic reticulum > co-translational insertion system > Sec61 subcomplex > subunit alpha

Organism: Salvia bowleyana
Source: MapMan bin assignment (PLAZA 5.0)

Genes assigned to this bin (4):
SalBow1G4557, SalBow1G8689, SalBow7G4169, SalBow8G4310

Identifier: 23.3.1.3.1
Parent bin: Protein translocation > endoplasmic reticulum > co-translational insertion system > Sec61 subcomplex
